UDP-N-acetyl-alpha-D-glucosamine biosynthesis in Methanosarcina siciliae T4/M

Class: Nucleotide-sugar biosynthesis. Proteins placed by automatic annotation (unreviewed entries).

Sub-pathway: UDP-N-acetyl-alpha-D-glucosamine from N-acetyl-alpha-D-glucosamine 1-phosphate
Step 1 of 1: UDP-N-acetylglucosamine diphosphorylase (EC 2.7.7.23); glucosamine-1-phosphate N-acetyltransferase (EC 2.3.1.157). Genes: MSSIT_1193 (A0A0E3P375)
  N-acetyl-alpha-D-glucosamine 1-phosphate + UTP + H(+) = UDP-N-acetyl-alpha-D-glucosamine + diphosphate [RHEA:13509]
  alpha-D-glucosamine 1-phosphate + acetyl-CoA = N-acetyl-alpha-D-glucosamine 1-phosphate + CoA + H(+) [RHEA:13725]

Not placed at a step:
Other members. Genes: MSSIT_1196 (A0A0E3P5I6)
